Organism: Camelina sativa
Source: PlantRegMap
Method: promoter motif matches that lie in conserved elements or pass the FunTFBS conservation filter

Targets with a functional binding site (FunTFBS) (254):
Csa19g024060, Csa03g051350, Csa17g013580, Csa10g011480, Csa10g001730, Csa16g028980, Csa17g090530, Csa17g025980, Csa07g052250, Csa09g094330, Csa02g002270, Csa13g018550, Csa10g006050, Csa17g019320, CSI1, Csa04g023850, Csa11g080040, Csa05g024290, Csa01g019800, Csa03g029820, Csa14g025370, Csa03g011960, Csa14g011460, Csa14g059880, Csa07g001800,
Csa17g099130, Csa13g021400, Csa17g089840, Csa06g040320, Csa18g028830, Csa13g001160, Csa19g048380, Csa11g010950, Csa16g008830, Csa11g104570, Csa10g016400, Csa11g012340, Csa06g031100, Csa03g028370, Csa13g021540, Csa04g039660, Csa09g011660, Csa09g084810, Csa07g003420, Csa06g041150, Csa09g009080, Csa17g007260, Csa15g019930, Csa06g038550, Csa17g095800,
Csa17g055600, Csa20g070150, Csa19g018680, Csa07g052540, Csa01g024210, Csa20g018560, Csa03g058000, Csa05g007690, Csa04g060440, Csa09g074030, Csa16g043420, Csa02g037780, Csa08g059360, Csa05g002650, Csa16g042270, Csa15g011260, Csa07g007070, Csa14g025380, Csa04g035970, Csa16g032280, Csa20g015290, Csa19g008010, Csa16g002110, Csa03g032580, Csa13g013970,
Csa20g018550, Csa15g052840, Csa07g046810, Csa13g055900, Csa07g001810, Csa16g045070, Csa03g037510, Csa01g031450, Csa17g025970, Csa13g001030, FATB, Csa05g014440, Csa15g055470, Csa09g087670, Csa19g009850, Csa11g100270, Csa11g006850, Csa06g049040, Csa11g074710, Csa14g037080, Csa03g062490, Csa11g058830, Csa07g010060, Csa11g034310, Csa04g054600,
Csa09g087180, Csa14g037070, Csa15g082730, Csa14g001780, Csa15g031480, Csa03g059600, Csa08g053100, Csa19g013270, Csa04g047110, Csa03g028910, Csa02g007990, Csa14g067570, Csa13g048180, Csa06g015540, Csa11g034740, Csa05g085750, Csa05g009280, Csa19g039390, Csa18g016340, Csa15g026910, Csa13g008410, Csa07g050700, Csa05g012500, Csa07g012010, Csa03g055830,
Csa05g034500, Csa04g046310, Csa05g025610, Csa15g023550, Csa01g015620, Csa07g015350, Csa01g006440, Csa04g044290, Csa06g008830, Csa19g008000, Csa05g094920, Csa08g063200, Csa19g024500, Csa10g010050, Csa08g012470, Csa06g053030, Csa17g092660, Csa09g062040, Csa11g083620, Csa00609s010, Csa07g002090, Csa14g009480, Csa03g058540, Csa12g013610, Csa03g028900,
Csa12g042260, Csa19g029140, Csa14g061890, Csa04g062890, Csa08g059290, Csa04g011120, Csa09g086020, Csa11g005680, Csa14g032080, Csa06g012690, Csa13g056220, Csa11g082050, Csa10g047110, Csa18g040780, Csa11g030700, Csa17g026020, Csa19g011330, Csa09g086770, Csa03g026240, Csa06g042810, Csa06g052680, Csa06g023930, Csa11g024090, Csa06g024820, Csa11g013590,
Csa20g006420, Csa08g011010, Csa12g025490, Csa09g058780, Csa09g070400, Csa10g003910, Csa02g004520, Csa10g015350, Csa14g032090, Csa12g003760, Csa14g049450, Csa04g051190, Csa03g023950, Csa16g043870, Csa11g069690, Csa11g017880, Csa04g040130, Csa07g023790, Csa07g004750, Csa05g015110, Csa16g044200, Csa13g007080, Csa17g094110, Csa02g005770, Csa14g027780,
Csa17g001680, Csa11g084540, Csa15g017400, GAUT9, Csa14g059420, Csa11g089450, Csa15g023160, Csa05g003820, Csa06g019340, Csa07g052980, Csa08g063400, Csa13g011780, Csa04g038780, Csa04g057800, Csa13g007150, Csa08g010740, Csa05g007220, Csa06g033590, Csa02g071830, Csa04g030920, Csa06g052670, Csa06g051850, Csa08g011170, Csa20g006980, Csa17g025580,
Csa08g007730, Csa19g018670, Csa11g011820, Csa12g033930, Csa03g032570, Csa18g028820, Csa08g051940, Csa08g049810, Csa13g054660, Csa12g008610, Csa12g079390, Csa01g017980, Csa20g017480, Csa06g005460, Csa14g014530, Csa06g006800, Csa12g016090, Csa04g063380, Csa14g066260, Csa06g048350, Csa01g043980, Csa06g028080, Csa08g055420, Csa16g044650, Csa04g042840,
Csa04g013660, Csa04g052080, Csa17g021430, Csa12g057450

Regulon: Csa16g012400 targets
